Peptidoglycan recycling in Rhabdobacter roseus

Class: Cell wall biogenesis. Proteins placed by automatic annotation (unreviewed entries).

Member: anhydro-N-acetylmuramic acid kinase (EC 2.7.1.170). Genes: anmK (HNQ92_002941, A0A840TU47)
  1,6-anhydro-N-acetyl-beta-muramate + ATP + H2O = N-acetyl-D-muramate 6-phosphate + ADP + H(+) [RHEA:24952]
